Organism: Mus musculus (translated from human by orthology)
Evidence: text mining, prediction, high-throughput screens or automatic expansion of pathway diagrams; not curated as such by hand

Text-mined or predicted regulation:
Transcription factors without a cited paper, each regulates transcription of [this gene product]: Ctcf, E2f4, Egr1, Esr1, Ets1, Fos, Foxa1, Hnf4a, Tfap2c [PAZAR, DoRothEA confidence D]; Zbtb7a [ENCODE-proximal]

Target: Tmem263
Identifier: Q9DAM7
Protein name: Transmembrane protein 263